Tetrahydrofolate interconversion in Pseudidiomarina aestuarii

Class: One-carbon metabolism. Proteins placed by automatic annotation (unreviewed entries).

Member: glycine hydroxymethyltransferase (EC 2.1.2.1). Genes: glyA (CWE22_04055, A0A7Z6ZU46)
  (6R)-5,10-methylene-5,6,7,8-tetrahydrofolate + glycine + H2O = (6S)-5,6,7,8-tetrahydrofolate + L-serine [RHEA:15481]
Member: methenyltetrahydrofolate cyclohydrolase (EC 3.5.4.9); methylenetetrahydrofolate dehydrogenase (NADP(+)) (EC 1.5.1.5). Genes: folD (CWE22_04630, A0A7Z7EU53)
  (6R)-5,10-methenyltetrahydrofolate + H2O = (6R)-10-formyltetrahydrofolate + H(+) [RHEA:23700]
  (6R)-5,10-methylene-5,6,7,8-tetrahydrofolate + NADP(+) = (6R)-5,10-methenyltetrahydrofolate + NADPH [RHEA:22812]
